# beta-Lactam resistance - Corynebacterium sphenisci
KEGG pathway csph01501
Organism: Corynebacterium sphenisci (Prokaryotes > Bacteria > Actinomycetota > Corynebacterium)
Projected from a reference pathway through KEGG orthologs, so not all of it need apply to this organism.
Class: Human Diseases > Drug resistance: antimicrobial

Interactions and regulation (reference wiring, genes placed by orthology)
  beta-Lactam antibiotics inhibits CSPHI_07865 [ftsI].
  beta-Lactam antibiotics indirectly activates CSPHI_01885 [oppA] group (CSPHI_01885 [oppA], CSPHI_01890 [oppA], CSPHI_01880 [oppB], CSPHI_01875 [oppC], CSPHI_01870 [oppF]).

Genes
  CSPHI_01885: ABC transporter substrate-binding protein [K15580]
  CSPHI_01890: hypothetical protein [K15580]
  CSPHI_01880: ABC transporter permease [K15581]
  CSPHI_01875: peptide ABC transporter permease [K15582]
  CSPHI_01870: ABC transporter ATP-binding protein [K10823]
  CSPHI_07865: cell division protein FtsI [K03587; EC 3.4.16.4]
